Organism: Oryza brachyantha
Source: MapMan bin assignment (PLAZA 5.0)

Genes assigned to this bin (15):
- LOC102720556 (transcription factor TGAL4)
- OB08G14710
- LOC102708443 (transcription factor HBP-1b(c38)-like)
- LOC102713217 (transcription factor TGA2.3)
- LOC102721752 (transcription factor TGA2.1)
- LOC102722519 (transcription factor TGAL7)
- OB09G21260
- LOC102720252 (transcription factor TGAL8-like)
- OB06G19370
- LOC102700424 (transcription factor TGAL6)
- LOC102705482 (transcription factor TGAL11-like)
- LOC102708599 (transcription factor TGA2.2)
- OB05G26080
- LOC102723000 (transcription factor LG2)
- OB01G43330

MapMan bin: RNA biosynthesis > transcriptional regulation > bZIP  transcription factor superfamily > TGA transcription factor activity > transcription factor (TGA)
Identifier: 15.5.4.4.1
Parent bin: RNA biosynthesis > transcriptional regulation > bZIP  transcription factor superfamily > TGA transcription factor activity
